Sulfur metabolism - Magallana gigas (Pacific oyster)
KEGG pathway crg00920
Organism: Magallana gigas (Pacific oyster) (Eukaryotes > Animals > other Protostomes > Mollusks)
The steps and any description are KEGG's general ones. This genome's genes are matched to them by orthology.
Class: Metabolism > Energy metabolism

Reactions:
  Sulfate <=> Adenylyl sulfate. ATP + Sulfate <=> Diphosphate + Adenylyl sulfate (R00529, EC 2.7.7.4). Catalysed by 3'-phosphoadenosine 5'-phosphosulfate synthase: 105336483.
  Adenylyl sulfate => 3'-Phosphoadenylyl sulfate. ATP + Adenylyl sulfate <=> ADP + 3'-Phosphoadenylyl sulfate (R00509, EC 2.7.1.25). Catalysed by 3'-phosphoadenosine 5'-phosphosulfate synthase: 105336483.
  Sulfite <=> Hydrogen sulfide. Hydrogen sulfide + 3 NADP+ + 3 H2O <=> Sulfite + 3 NADPH + 3 H+ (R00858, EC 1.8.1.2). Catalysed by sulfite reductase (NADPH) flavoprotein alpha-component: 105321508.
  O-Acetyl-L-serine + Hydrogen sulfide => L-Cysteine. O-Acetyl-L-serine + Hydrogen sulfide <=> L-Cysteine + Acetate (R00897, EC 2.5.1.47). Catalysed by cysteine synthase: 105340687.
  3'-Phosphoadenylyl sulfate => Adenylyl sulfate. 3'-Phosphoadenylyl sulfate + H2O <=> Adenylyl sulfate + Orthophosphate (R00508, EC 3.1.3.7). Catalysed by 3'(2'), 5'-bisphosphate nucleotidase: 117688910; Golgi-resident PAP phosphatase: 105319800.
  Sulfite => Sulfate. Sulfite + Oxygen + H2O <=> Sulfate + Hydrogen peroxide (R00533, EC 1.8.3.1). Catalysed by sulfite oxidase: 105334550.
  Hydrogen sulfide => S-Sulfanylglutathione. Hydrogen sulfide + Glutathione + Quinone <=> S-Sulfanylglutathione + Hydroquinone (R11929, EC 1.8.5.8). Catalysed by eukaryotic sulfide quinone oxidoreductase: 105342276, 117686866.
  S-Sulfanylglutathione => Sulfite. S-Sulfanylglutathione + Oxygen + H2O <=> Glutathione + Sulfite (R08678, EC 1.13.11.18). Catalysed by sulfur dioxygenase: 105329868.
  Methanethiol => Hydrogen sulfide. Methanethiol + Oxygen + H2O <=> Hydrogen sulfide + Formaldehyde + Hydrogen peroxide (R01851, EC 1.8.3.4). Catalysed by methanethiol oxidase: 105329009.
  Thiosulfate => Sulfite. Thiosulfate + Cyanide ion <=> Sulfite + Thiocyanate (R01931, EC 2.8.1.1). Catalysed by thiosulfate/3-mercaptopyruvate sulfurtransferase: 105332025, 105335755, 105341408.
